UDP-N-acetyl-alpha-D-glucosamine biosynthesis in Culicoidibacter larvae

Class: Nucleotide-sugar biosynthesis. Proteins placed by automatic annotation (unreviewed entries).

Sub-pathway: UDP-N-acetyl-alpha-D-glucosamine from N-acetyl-alpha-D-glucosamine 1-phosphate
Step 1 of 1: UDP-N-acetylglucosamine diphosphorylase (EC 2.7.7.23); glucosamine-1-phosphate N-acetyltransferase (EC 2.3.1.157). Genes: glmU (FEZ08_07600, A0A5R8QAG9)
  N-acetyl-alpha-D-glucosamine 1-phosphate + UTP + H(+) = UDP-N-acetyl-alpha-D-glucosamine + diphosphate [RHEA:13509]
  alpha-D-glucosamine 1-phosphate + acetyl-CoA = N-acetyl-alpha-D-glucosamine 1-phosphate + CoA + H(+) [RHEA:13725]
